Wybutosine-tRNA(Phe) biosynthesis in Plasmodium gonderi

Class: tRNA modification. Proteins placed by automatic annotation (unreviewed entries).

Member: tRNA 4-demethylwyosine synthase (AdoMet-dependent) (EC 4.1.3.44). Genes: PGO_100650 (A0A1Y1JI54)
  N(1)-methylguanosine(37) in tRNA(Phe) + pyruvate + S-adenosyl-L-methionine = 4-demethylwyosine(37) in tRNA(Phe) + 5'-deoxyadenosine + L-methionine + CO2 + H2O [RHEA:36347]
Member: tRNA(Phe) 7-[(3-amino-3-carboxypropyl)-4-demethylwyosine(37)-N(4)]-methyltransferase (EC 2.1.1.282). Genes: PGO_060320 (A0A1Y1JDZ1)
  4-demethyl-7-[(3S)-3-amino-3-carboxypropyl]wyosine(37) in tRNA(Phe) + S-adenosyl-L-methionine = 7-[(3S)-3-amino-3-carboxypropyl]wyosine(37) in tRNA(Phe) + S-adenosyl-L-homocysteine + H(+) [RHEA:36635]
